Glycosylphosphatidylinositol (GPI)-anchor biosynthesis - Macadamia integrifolia (macadamia nut)
KEGG pathway ming00563
Organism: Macadamia integrifolia (macadamia nut) (Eukaryotes > Plants > Eudicots > Protea family)
Projected from a reference pathway through KEGG orthologs, so not all of it need apply to this organism.
Class: Metabolism > Glycan biosynthesis and metabolism

[Reactions]
- 1-Phosphatidyl-D-myo-inositol => (GlcNAc)1 (Ino-P)1. UDP-N-acetyl-D-glucosamine + 1-Phosphatidyl-D-myo-inositol <=> UDP + G00143 (R05916, EC 2.4.1.198). Catalysed by phosphatidylinositol N-acetylglucosaminyltransferase subunit A: 122061605; phosphatidylinositol N-acetylglucosaminyltransferase subunit C: 122086496.

[Modules complete in this genome]
- GPI-anchor biosynthesis, core oligosaccharide (M00065)
